Organism: Homo sapiens

Components:
- PPIAL4C (Peptidyl-prolyl cis-trans isomerase A-like 4C, UniProt A0A0B4J2A2)
- HYKK (Hydroxylysine kinase, UniProt A2RU49)
- LAGE3 (EKC/KEOPS complex subunit LAGE3, UniProt Q14657)
- TP53RK (EKC/KEOPS complex subunit TP53RK, UniProt Q96S44)
- GON7 (EKC/KEOPS complex subunit GON7, UniProt Q9BXV9)
- OSGEP (tRNA N6-adenosine threonylcarbamoyltransferase, UniProt Q9NPF4)
- TPRKB (EKC/KEOPS complex subunit TPRKB, UniProt Q9Y3C4)

hu.MAP: huMAP3_00664.1
Evidence: machine learning method evidence used in automatic assertion (ECO:0008004)

Complex: Predicted complex GON7-HYKK-LAGE3-OSGEP and others
Complex Portal accession: CPX-13697